# RNA degradation - Kribbella sp. CA-293567
KEGG pathway kri03018
Organism: Kribbella sp. CA-293567 (Prokaryotes > Bacteria > Actinomycetota > Kribbella)
Derived from the reference map by orthology, which does not show that the pathway is active here.
Only part of this genome's gene assignments is listed here.
Class: Genetic Information Processing > Folding, sorting and degradation

The correct processing, quality control and turnover of cellular RNA molecules are critical to many aspects in the expression of genetic information. In eukaryotes, two major pathways of mRNA decay exist and both pathways are initiated by poly(A) shortening of the mRNA. In the 5' to 3' pathway, this is followed by decapping which then permits the 5' to 3' exonucleolytic degradation of transcripts. In the 3' to 5' pathway, the exosome, a large multisubunit complex, plays a key role. The exosome exists in archaeal cells, too. In bacteria, endoribonuclease E, a key enzyme involved in RNA decay and processing, organizes a protein complex called degradosome. RNase E or R interacts with the phosphate-dependent exoribonuclease polynucleotide phosphorylase, DEAD-box helicases, and additional factors in the RNA-degrading complex.

Genes:
* eno (OX958_08430): enolase 1/2/3 [K01689; EC 4.2.1.11]
* rho (OX958_11485): transcription termination factor Rho [K03628]
* OX958_19225: DEAD/DEAH box helicase [K03654; EC 5.6.2.4]
* dnaK (OX958_03245): molecular chaperone DnaK [K04043]
* groL (OX958_06640): chaperonin GroEL [K04077; EC 5.6.1.7]
* groL (OX958_06950): chaperonin GroEL [K04077; EC 5.6.1.7]
* rny (OX958_21035): ribonucrease Y [K18682; EC 3.1.-.-]
